Pathway: Chlorocyclohexane and chlorobenzene degradation - Pseudonocardia broussonetiae
KEGG pathway pbro00361
Organism: Pseudonocardia broussonetiae (Prokaryotes > Bacteria > Actinomycetota > Pseudonocardia)
Genes are placed on KEGG's reference pathway by orthology. The organism may not use every step.
Class: Metabolism > Xenobiotics biodegradation and metabolism

## Reactions
* 2-Chloromaleylacetate => 2-Maleylacetate. 2-Chloromaleylacetate + NADH <=> 2-Maleylacetate + NAD+ + Cl- (R05355, EC 1.3.1.32). Catalysed by maleylacetate reductase: HOP40_04505.
* 1,3,4,6-Tetrachloro-1,4-cyclohexadiene => 2,4,5-Trichloro-2,5-cyclohexadiene-1-ol. 1,3,4,6-Tetrachloro-1,4-cyclohexadiene + H2O <=> 2,4,5-Trichloro-2,5-cyclohexadiene-1-ol + Hydrochloric acid (R05369, EC 3.8.1.5). Catalysed by haloalkane dehalogenase: HOP40_12880.
* 2,4,5-Trichloro-2,5-cyclohexadiene-1-ol => 2,5-Dichloro-2,5-cyclohexadiene-1,4-diol. 2,4,5-Trichloro-2,5-cyclohexadiene-1-ol + H2O <=> 2,5-Dichloro-2,5-cyclohexadiene-1,4-diol + Hydrochloric acid (R05370, EC 3.8.1.5). Catalysed by haloalkane dehalogenase: HOP40_12880.
* Benzene-1,2,4-triol => 2-Maleylacetate. Benzene-1,2,4-triol + Oxygen <=> 2-Maleylacetate (R03891, EC 1.13.11.37). Catalysed by hydroxyquinol 1,2-dioxygenase: HOP40_28665, HOP40_31480, HOP40_32530.
* 2,5-Dichloro-carboxymethylenebut-2-en-4-olide => 2,5-Dichloro-4-oxohex-2-enedioate. 2,5-Dichloro-carboxymethylenebut-2-en-4-olide + H2O <=> 2,5-Dichloro-4-oxohex-2-enedioate (R06835, EC 3.1.1.45). Catalysed by carboxymethylenebutenolidase: HOP40_06835, HOP40_07575, HOP40_11785, HOP40_17560, HOP40_22865, HOP40_34315.
* 2,5-Dichloro-4-oxohex-2-enedioate => 2-Chloro-3-oxoadipate. 2,5-Dichloro-4-oxohex-2-enedioate + 2 NADH + 2 H+ <=> 2-Chloro-3-oxoadipate + Hydrochloric acid + 2 NAD+ (R06848, EC 1.3.1.32). Catalysed by maleylacetate reductase: HOP40_04505.
* Chloroacetic acid => Glycolate. Chloroacetic acid + H2O <=> Glycolate + Hydrochloric acid (R05287, EC 3.8.1.2). Catalysed by 2-haloacid dehalogenase: HOP40_07580, HOP40_21150, HOP40_24110.
* cis-2-Chloro-4-carboxymethylenebut-2-en-1,4-olide => 2-Chloromaleylacetate. cis-2-Chloro-4-carboxymethylenebut-2-en-1,4-olide + H2O <=> 2-Chloromaleylacetate (R05511, EC 3.1.1.45). Catalysed by carboxymethylenebutenolidase: HOP40_06835, HOP40_07575, HOP40_11785, HOP40_17560, HOP40_22865, HOP40_34315.
* trans-4-Carboxymethylenebut-2-en-4-olide => 2-Maleylacetate. trans-4-Carboxymethylenebut-2-en-4-olide + H2O <=> 2-Maleylacetate (R06838, EC 3.1.1.45). Catalysed by carboxymethylenebutenolidase: HOP40_06835, HOP40_07575, HOP40_11785, HOP40_17560, HOP40_22865, HOP40_34315.
* 2,4-Dichlorophenol => 3,5-Dichlorocatechol. 2,4-Dichlorophenol + Oxygen + NADPH + H+ <=> 3,5-Dichlorocatechol + NADP+ + H2O (R03997, EC 1.14.13.20). Catalysed by 2,4-dichlorophenol 6-monooxygenase: HOP40_17930.
* 4-Chlorophenol => 4-Chlorocatechol. 4-Chlorophenol + Oxygen + NADPH + H+ <=> 4-Chlorocatechol + NADP+ + H2O (R05441, EC 1.14.13.20). Catalysed by 2,4-dichlorophenol 6-monooxygenase: HOP40_17930.
* cis-4-Carboxymethylenebut-2-en-4-olide => 2-Maleylacetate. cis-4-Carboxymethylenebut-2-en-4-olide + H2O <=> 2-Maleylacetate (R03893, EC 3.1.1.45). Catalysed by carboxymethylenebutenolidase: HOP40_06835, HOP40_07575, HOP40_11785, HOP40_17560, HOP40_22865, HOP40_34315.
* Protoanemonin => cis-Acetylacrylate. Protoanemonin + H2O <=> cis-Acetylacrylate (R05510, EC 3.1.1.45). Catalysed by carboxymethylenebutenolidase: HOP40_06835, HOP40_07575, HOP40_11785, HOP40_17560, HOP40_22865, HOP40_34315.
* 4-Chlorocatechol => 5-Chloro-2-hydroxymuconic semialdehyde. 4-Chlorocatechol + Oxygen <=> 5-Chloro-2-hydroxymuconic semialdehyde (R05406, EC 1.13.11.2). Catalysed by catechol 2,3-dioxygenase: HOP40_31725, HOP40_31730; catechol 2,3-dioxygenase: HOP40_17690.
* beta-1,2,3,4,5,6-Hexachlorocyclohexane => beta-2,3,4,5,6-Pentachlorocyclohexanol. beta-1,2,3,4,5,6-Hexachlorocyclohexane + H2O <=> beta-2,3,4,5,6-Pentachlorocyclohexanol + Hydrochloric acid (R07669, EC 3.8.1.5). Catalysed by haloalkane dehalogenase: HOP40_12880.
* beta-2,3,4,5,6-Pentachlorocyclohexanol => beta-2,3,5,6-Tetrachloro-1,4-cyclohexanediol. beta-2,3,4,5,6-Pentachlorocyclohexanol + H2O <=> beta-2,3,5,6-Tetrachloro-1,4-cyclohexanediol + Hydrochloric acid (R07670, EC 3.8.1.5). Catalysed by haloalkane dehalogenase: HOP40_12880.
* 2,3,5-Trichlorodienelactone => 2,3,5-Trichloromaleylacetate. 2,3,5-Trichlorodienelactone + H2O <=> 2,3,5-Trichloromaleylacetate (R09136, EC 3.1.1.45). Catalysed by carboxymethylenebutenolidase: HOP40_06835, HOP40_07575, HOP40_11785, HOP40_17560, HOP40_22865, HOP40_34315.
* 2,3,5-Trichloromaleylacetate => 2,4-Dichloro-3-oxoadipate. 2,3,5-Trichloromaleylacetate + 2 NADH + 2 H+ <=> 2,4-Dichloro-3-oxoadipate + 2 NAD+ + Hydrochloric acid (R09137, EC 1.3.1.32). Catalysed by maleylacetate reductase: HOP40_04505.
* 2,3,5-Trichloromaleylacetate => 2,4-Dichloro-3-oxoadipate. 2,3,5-Trichloromaleylacetate + 2 NADPH + 2 H+ <=> 2,4-Dichloro-3-oxoadipate + 2 NADP+ + Hydrochloric acid (R09138, EC 1.3.1.32). Catalysed by maleylacetate reductase: HOP40_04505.
